One subsystem of 16bestgem Desmarestia herbacea MALE, a genome-scale metabolic model of Desmarestia herbacea: 4 reactions and 48 genes.

1. glycerophosphorylethanolamine phosphodiesterase
   sn-glycero-3-phosphoethanolamine + H2O => sn-glycerol 3-phosphate + ethanolamine + H+  (cytosol)
   Genes: (D_herbacea_M_contig399_10049_1) or (D_herbacea_M_contig15_2843_1) or (D_herbacea_M_contig116_1316_1) or (D_herbacea_M_contig155_3106_1) or (D_herbacea_M_contig138_2293_1) or (D_herbacea_M_contig15_2843_1 and D_herbacea_M_contig399_10049_1) or (D_herbacea_M_contig73_14480_1 and D_herbacea_M_contig73_14486_1 and D_herbacea_M_contig45_11043_1 and D_herbacea_M_contig45_11045_1) or (D_herbacea_M_contig286_7783_1)

2. lysophospholipase
   1-(oleoyl)-sn-glycero-3-phosphoethanolamine + H2O => sn-glycero-3-phosphoethanolamine + oleate + H+  (cytosol)
   Genes: (D_herbacea_M_contig62_13485_1) or (D_herbacea_M_contig136_2242_1) or (D_herbacea_M_contig15_2846_1) or (D_herbacea_M_contig8_14914_1) or (D_herbacea_M_contig134_2152_1) or (D_herbacea_M_contig85_15364_1) or (D_herbacea_M_contig107_718_1) or (D_herbacea_M_contig300_8200_1 and D_herbacea_M_contig229_6130_1) or (D_herbacea_M_contig229_6130_1) or (D_herbacea_M_contig99_16211_1) or (D_herbacea_M_contig134_2151_1 and D_herbacea_M_contig134_2152_1) or (D_herbacea_M_contig134_2151_1) or (D_herbacea_M_contig300_8200_1) or (D_herbacea_M_contig140_2467_1) or (D_herbacea_M_contig55_12666_1) or (D_herbacea_M_contig53_12331_1)

3. RXN-15036
   oleoyl-CoA + 1-(oleoyl)-sn-glycero-3-phosphoethanolamine <=> 1-18:1-2-18:1-phosphatidylethanolamine + CoA  (cytosol)
   Genes: (D_herbacea_M_contig41_10458_1) or (D_herbacea_M_contig303_8235_1) or (D_herbacea_M_contig73_14463_1) or (D_herbacea_M_contig5_11843_1 and D_herbacea_M_contig5_11845_1) or (D_herbacea_M_contig288_7792_1) or (D_herbacea_M_contig4_10211_1) or (D_herbacea_M_contig99_16247_1) or (D_herbacea_M_contig66_13833_1) or (D_herbacea_M_contig423_10673_1 and D_herbacea_M_contig423_10672_1)

4. phospholipase A2
   1-18:1-2-18:1-phosphatidylethanolamine + H2O => 1-(oleoyl)-sn-glycero-3-phosphoethanolamine + oleate + H+  (cytosol)
   Genes: (D_herbacea_M_contig300_8200_1) or (D_herbacea_M_contig2_4912_1) or (D_herbacea_M_contig22_5895_1) or (D_herbacea_M_contig57_12904_1) or (D_herbacea_M_contig537_12442_1 and D_herbacea_M_contig129_1846_1 and D_herbacea_M_contig129_1847_1) or (D_herbacea_M_contig229_6130_1) or (D_herbacea_M_contig300_8200_1 and D_herbacea_M_contig229_6130_1) or (D_herbacea_M_contig211_5638_1) or (D_herbacea_M_contig513_12146_1) or (D_herbacea_M_contig167_3659_1) or (D_herbacea_M_contig468_11308_1) or (D_herbacea_M_contig97_16153_1) or (D_herbacea_M_contig536_12437_1) or (D_herbacea_M_contig97_16154_1)

Subsystem: phospholipid remodeling (phosphatidylethanolamine, yeast)